# Polyketide sugar unit biosynthesis - Fusobacterium canifelinum
KEGG pathway fci00523
Organism: Fusobacterium canifelinum (Prokaryotes > Bacteria > Fusobacteriota > Fusobacterium)
The steps and any description are KEGG's general ones. This genome's genes are matched to them by orthology.
Class: Metabolism > Metabolism of terpenoids and polyketides

dTDP-L-Rha biosynthesis, Glc-1P => dTDP-L-Rha (module M00793, partly present)
(1) D-Glucose 1-phosphate => dTDP-glucose. Reaction R02328. No gene is listed for this step.
(2) dTDP-glucose => dTDP-4-oxo-6-deoxy-D-glucose. dTDP-glucose <=> dTDP-4-oxo-6-deoxy-D-glucose + H2O (R06513, EC 4.2.1.46). Catalysed by dTDP-glucose 4,6-dehydratase: I6I83_02490.
(3) dTDP-4-oxo-6-deoxy-D-glucose <=> dTDP-4-dehydro-beta-L-rhamnose (R06514, EC 5.1.3.13). Catalysed by dTDP-4-dehydrorhamnose 3,5-epimerase: rfbC (I6I83_02355).
(4) dTDP-4-dehydro-beta-L-rhamnose => dTDP-L-rhamnose. dTDP-L-rhamnose + NADP+ <=> dTDP-4-dehydro-beta-L-rhamnose + NADPH + H+ (R02777, EC 1.1.1.133). Catalysed by dTDP-4-dehydrorhamnose reductase: rfbD (I6I83_02360).
